A KEGG organism pathway
Organism: Parageobacillus thermoglucosidasius C56-YS93 (Prokaryotes > Bacteria > Bacilli > Parageobacillus)
Derived from the reference map by orthology, which does not show that the pathway is active here.

Reaction sequence 1
1) Tetrahydrofolate <=> 5,10-Methylenetetrahydrofolate. 5,10-Methylenetetrahydrofolate + Glycine + H2O <=> Tetrahydrofolate + L-Serine (R00945, EC 2.1.2.1). Catalysed by glycine hydroxymethyltransferase: Geoth_3813.
2) 5,10-Methylenetetrahydrofolate <=> 5,10-Methenyltetrahydrofolate. 5,10-Methylenetetrahydrofolate + NADP+ <=> 5,10-Methenyltetrahydrofolate + NADPH (R01220, EC 1.5.1.5). Catalysed by methylenetetrahydrofolate dehydrogenase (NADP+) / methenyltetrahydrofolate cyclohydrolase: Geoth_1283.
3) 5,10-Methenyltetrahydrofolate <=> 10-Formyltetrahydrofolate. 5,10-Methenyltetrahydrofolate + H2O <=> 10-Formyltetrahydrofolate + H+ (R01655, EC 3.5.4.9). Catalysed by methylenetetrahydrofolate dehydrogenase (NADP+) / methenyltetrahydrofolate cyclohydrolase: Geoth_1283.
4) 10-Formyltetrahydrofolate <=> Tetrahydrofolate. Tetrahydrofolate + Formate + ATP <=> ADP + Orthophosphate + 10-Formyltetrahydrofolate (R00943, EC 6.3.4.3). Catalysed by formate--tetrahydrofolate ligase: Geoth_2154.

Further reactions
  L-Cystathionine => L-Cysteine. L-Cystathionine + H2O <=> L-Cysteine + Ammonia + 2-Oxobutanoate (R01001, EC 4.4.1.1). Catalysed by cystathionine gamma-lyase / homocysteine desulfhydrase: Geoth_1097.
  Betaine aldehyde => Betaine. Betaine aldehyde + NAD+ + H2O <=> Betaine + NADH + 2 H+ (R02565, EC 1.2.1.8). Catalysed by betaine-aldehyde dehydrogenase: Geoth_2295.
  Betaine aldehyde => Betaine. Betaine aldehyde + NADP+ + H2O <=> Betaine + NADPH + 2 H+ (R02566, EC 1.2.1.8). Catalysed by betaine-aldehyde dehydrogenase: Geoth_2295.
  L-Methionine => S-Adenosyl-L-methionine. Orthophosphate + Diphosphate + S-Adenosyl-L-methionine <=> ATP + L-Methionine + H2O (R00177, EC 2.5.1.6). Catalysed by S-adenosylmethionine synthetase: Geoth_0812.
  5-Methyltetrahydrofolate <=> Tetrahydrofolate. 5-Methyltetrahydrofolate + L-Homocysteine <=> Tetrahydrofolate + L-Methionine (R00946, EC 2.1.1.13). Catalysed by 5-methyltetrahydrofolate--homocysteine methyltransferase: Geoth_3105; methionine synthase / methylenetetrahydrofolate reductase (NADH): Geoth_3104.
  Tetrahydrofolate <=> 5,10-Methylenetetrahydrofolate. [Protein]-S8-aminomethyldihydrolipoyllysine + Tetrahydrofolate <=> Dihydrolipoylprotein + 5,10-Methylenetetrahydrofolate + Ammonia (R04125, EC 2.1.2.10). Catalysed by glycine cleavage system T protein (aminomethyltransferase): Geoth_1252.
  5,10-Methylenetetrahydrofolate <=> Dihydrofolate. dUMP + 5,10-Methylenetetrahydrofolate <=> Dihydrofolate + dTMP (R02101, EC 2.1.1.45). Catalysed by thymidylate synthase: Geoth_2131.
  Dihydrofolate <=> Tetrahydrofolate. Tetrahydrofolate + NAD+ <=> Dihydrofolate + NADH + H+ (R00936, EC 1.5.1.3). Catalysed by dihydrofolate reductase: Geoth_2130.
  Dihydrofolate <=> Tetrahydrofolate. Tetrahydrofolate + NADP+ <=> Dihydrofolate + NADPH + H+ (R00939, EC 1.5.1.3). Catalysed by dihydrofolate reductase: Geoth_2130.
  5,10-Methylenetetrahydrofolate => 5-Methyltetrahydrofolate. 5-Methyltetrahydrofolate + NAD+ <=> 5,10-Methylenetetrahydrofolate + NADH + H+ (R07168, EC 1.5.1.54). Catalysed by methionine synthase / methylenetetrahydrofolate reductase (NADH): Geoth_3104.
  5,10-Methenyltetrahydrofolate => Folinic acid. Folinic acid <=> 5,10-Methenyltetrahydrofolate + H2O (R02300, EC 2.1.2.10). Catalysed by glycine cleavage system T protein (aminomethyltransferase): Geoth_1252.
  Folinic acid => 5,10-Methenyltetrahydrofolate. ATP + Folinic acid + H+ <=> ADP + Orthophosphate + 5,10-Methenyltetrahydrofolate (R02301, EC 6.3.3.2). Catalysed by 5-formyltetrahydrofolate cyclo-ligase: Geoth_1226.
  5,10-Methenyltetrahydrofolate => Tetrahydrofolate. 5'-Phosphoribosylglycinamide + 5,10-Methenyltetrahydrofolate + H2O <=> 5'-Phosphoribosyl-N-formylglycinamide + Tetrahydrofolate (R04326, EC 2.1.2.2). Catalysed by phosphoribosylglycinamide formyltransferase 1: Geoth_3643.
  10-Formyltetrahydrofolate => Tetrahydrofolate. 10-Formyltetrahydrofolate + H2O <=> Formate + Tetrahydrofolate (R00944, EC 3.5.1.10). Catalysed by formyltetrahydrofolate deformylase: Geoth_2036.
  10-Formyltetrahydrofolate <=> Tetrahydrofolate. 10-Formyltetrahydrofolate + 5'-Phosphoribosylglycinamide <=> Tetrahydrofolate + 5'-Phosphoribosyl-N-formylglycinamide (R04325, EC 2.1.2.2). Catalysed by phosphoribosylglycinamide formyltransferase 1: Geoth_3643.
  10-Formyltetrahydrofolate <=> Tetrahydrofolate. 10-Formyltetrahydrofolate + 1-(5'-Phosphoribosyl)-5-amino-4-imidazolecarboxamide <=> Tetrahydrofolate + 1-(5'-Phosphoribosyl)-5-formamido-4-imidazolecarboxamide (R04560, EC 2.1.2.3). Catalysed by phosphoribosylaminoimidazolecarboxamide formyltransferase / IMP cyclohydrolase: Geoth_3642.
  Folate => Tetrahydrofolate. Tetrahydrofolate + 2 NAD+ <=> Folate + 2 NADH + 2 H+ (R00937, EC 1.5.1.3). Catalysed by dihydrofolate reductase: Geoth_2130.
  Folate => Tetrahydrofolate. Tetrahydrofolate + 2 NADP+ <=> Folate + 2 NADPH + 2 H+ (R00940, EC 1.5.1.3). Catalysed by dihydrofolate reductase: Geoth_2130.
  Folate <=> Dihydrofolate. Dihydrofolate + NAD+ <=> Folate + NADH + H+ (R02235, EC 1.5.1.3). Catalysed by dihydrofolate reductase: Geoth_2130.
  Folate <=> Dihydrofolate. Dihydrofolate + NADP+ <=> Folate + NADPH + H+ (R02236, EC 1.5.1.3). Catalysed by dihydrofolate reductase: Geoth_2130.

Other genes on the map
  Geoth_1253: glycine dehydrogenase (decarboxylating) subunit 1 [K00282; EC 1.4.4.2]
  Geoth_1254: glycine dehydrogenase (decarboxylating) subunit 2 [K00283; EC 1.4.4.2]
  Geoth_1307: dihydrolipoamide dehydrogenase [K00382; EC 1.8.1.4]
  Geoth_1598: dihydrolipoamide dehydrogenase [K00382; EC 1.8.1.4]
  Geoth_2860: dihydrolipoamide dehydrogenase [K00382; EC 1.8.1.4]
  Geoth_0564: glycine cleavage system H protein [K02437]

The pathway described above: One carbon pool by folate - Parageobacillus thermoglucosidasius C56-YS93
KEGG pathway gth00670
Class: Metabolism > Metabolism of cofactors and vitamins

Modules complete in this genome
  Tetrahydrofolate biosynthesis, GTP => THF (M00126)
  C1-unit interconversion, prokaryotes (M00140)
  Glycine cleavage system (M00621)
